Pathway: Hippo signaling pathway - multiple species - Vespa crabro (European hornet)
KEGG pathway vcrb04392
Organism: Vespa crabro (European hornet) (Eukaryotes > Animals > Insects > Hymenoptera)
Genes are placed on KEGG's reference pathway by orthology. The organism may not use every step.
Class: Environmental Information Processing > Signal transduction

Hippo signaling pathways control diverse aspects of cell proliferation, survival, and morphogenesis in eukaryotes. The core organization of these networks is conserved over a billion years of evolution, with related forms described in animals and fungi. In Drosophila and mammals, Hippo/MST co-operate with Mats/Mob1 and Salvador/WW45 to activate Warts/LATS, which negatively regulates Yorkie/YAP. Yorkie/YAP interact with Scalloped/TEAD to promote gene transcriptions and control organ size through the balance between cell proliferation and apoptosis. In C. elegans, WTS-1 YAP-1 EGL-44 axis is conserved and regulates thermotolerance and healthy lifespan. In S. cerevisiae, the LATS-related Dbf2 or Dbf20 kinase in complex with Mob1 controls mitotic exit and cytokinesis, and the Hippo/MST family of kinases, STE-20, modulates Tec1, the putative yeast TEAD ortholog.

Interactions and regulation (reference wiring, genes placed by orthology):
Key: -> activation, -| inhibition, => induced expression, =| repressed expression, --- binding, -+- dissociation, ..> indirect effect, -/- lost interaction, ... state change.
ds -> the complex of kibra + Mer (indirect effect)
ft -> the complex of kibra + Mer (indirect effect)
124423789 [CSNK1E] -> the complex of kibra + Mer (indirect effect)
kibra -> the complex of 124426163 [SAV1] + hpo (indirect effect)
Rassf -| hpo
hpo -> wts; mats (phosphorylation)
wts -| yki (phosphorylation)
jub -| 124426163 [SAV1]; wts
yki --- scalloped
ds -> the complex of kibra + Mer + 124429314 [EX] (indirect effect)
ft -> the complex of kibra + Mer + 124429314 [EX] (indirect effect)
124423789 [CSNK1E] -> the complex of kibra + Mer + 124429314 [EX] (indirect effect)
kibra -> the complex of 124426163 [SAV1] + hpo (indirect effect)
wts -| yki
Pak3 -> scalloped (indirect effect)

Genes:
ds (124427807): protein dachsous [K16507]
ft (124426030): cadherin-related tumor suppressor [K16669]
124423789: casein kinase I-like isoform X1 [K08960; EC 2.7.11.1]
Mer (124431085): merlin isoform X1 [K16684]
kibra (124425084): protein kibra isoform X1 [K16685]
hpo (124427157): serine/threonine-protein kinase 3 [K04412]
124426163: scaffold protein salvador-like isoform X1 [K16686]
wts (124429370): serine/threonine-protein kinase Warts [K08791; EC 2.7.11.1]
mats (124424935): MOB kinase activator-like 1 isoform X1 [K06685]
jub (124428493): LIM domain-containing protein jub-like isoform X1 [K16682]
yki (124427156): transcriptional coactivator YAP1-like [K16687]
scalloped (124432868): transcriptional enhancer factor TEF-1 isoform X1 [K09448]
124429314: protein expanded isoform X1 [K16683]
Rassf (124427260): ras association domain-containing protein 2 [K09851]
Pak3 (124430818): serine/threonine-protein kinase PAK 1 [K04409; EC 2.7.11.1]
